RNA degradation - Deinococcus wulumuqiensis
KEGG pathway dwu03018
Organism: Deinococcus wulumuqiensis (Prokaryotes > Bacteria > Deinococcota > Deinococcus)
Genes are placed on KEGG's reference pathway by orthology. The organism may not use every step.
Class: Genetic Information Processing > Folding, sorting and degradation

The correct processing, quality control and turnover of cellular RNA molecules are critical to many aspects in the expression of genetic information. In eukaryotes, two major pathways of mRNA decay exist and both pathways are initiated by poly(A) shortening of the mRNA. In the 5' to 3' pathway, this is followed by decapping which then permits the 5' to 3' exonucleolytic degradation of transcripts. In the 3' to 5' pathway, the exosome, a large multisubunit complex, plays a key role. The exosome exists in archaeal cells, too. In bacteria, endoribonuclease E, a key enzyme involved in RNA decay and processing, organizes a protein complex called degradosome. RNase E or R interacts with the phosphate-dependent exoribonuclease polynucleotide phosphorylase, DEAD-box helicases, and additional factors in the RNA-degrading complex.

Genes:
DVJ83_11095: phosphopyruvate hydratase [K01689; EC 4.2.1.11]
DVJ83_12820: ATP-dependent helicase [K11927; EC 5.6.2.7]
recQ (DVJ83_04830): DNA helicase RecQ [K03654; EC 5.6.2.4]
DVJ83_16610: ATP-dependent DNA helicase RecQ [K03654; EC 5.6.2.4]
DVJ83_04045: transcription termination factor Rho [K03628]
rny (DVJ83_10135): ribonuclease Y [K18682; EC 3.1.-.-]
pfkA (DVJ83_08045): 6-phosphofructokinase [K00850; EC 2.7.1.11]
dnaK (DVJ83_12035): molecular chaperone DnaK [K04043]
groL (DVJ83_08175): chaperonin GroEL [K04077; EC 5.6.1.7]
ppk1 (DVJ83_01705): polyphosphate kinase 1 [K00937; EC 2.7.4.1]
DVJ83_05225: CCA tRNA nucleotidyltransferase [K00974; EC 2.7.7.72, 3.1.3.-, 3.1.4.-]
